Pentose phosphate pathway in Flavobacterium alkalisoli

Class: Carbohydrate degradation. Proteins placed by automatic annotation (unreviewed entries).

Sub-pathway: D-glyceraldehyde 3-phosphate and beta-D-fructose 6-phosphate from D-ribose 5-phosphate and D-xylulose 5-phosphate (non-oxidative stage)
Step 2 of 3: transaldolase (EC 2.2.1.2). Genes: fsa (FUA48_10795, A0A5B9FSQ6)
  D-sedoheptulose 7-phosphate + D-glyceraldehyde 3-phosphate = D-erythrose 4-phosphate + beta-D-fructose 6-phosphate [RHEA:17053]
